Mycoplasmopsis californica HAZ106_1lincomycin
=============================================

Carbohydrate-active enzymes of this genome, by CAZy family (locus or protein name [GenBank protein]).
Taxonomy ID: 2113
Lineage: cellular organisms; Bacteria; Bacillati; Mycoplasmatota; Mycoplasmoidales; Metamycoplasmataceae; Mycoplasmopsis
GlycosylTransferases (GT) in 3 proteins

GT2 (2): MCAL106L_0724 (WcaA) [BBG42227.1]; MCAL106L_0286 [BBG41989.1]
GT4 (1): MCAL106L_0736 (RfaG) [BBG42233.1]